Organism: Palleronia LCG004, genome GCF_032931615.1 (Alphaproteobacteria); 3 of 10 orthologous groups of one pathway present.

- AceF, Pyruvate/2-oxoglutarate dehydrogenase complex, dihydrolipoamide acyltransferase (E2) component (COG0508; EC 2.3.1.12): RVY76_RS03615 (WP_317375910.1, 527 aa), RVY76_RS05640 (WP_317376405.1, 593 aa), RVY76_RS05645 (WP_317376406.1, 444 aa)
- PorG, Pyruvate:ferredoxin oxidoreductase or related 2-oxoacid:ferredoxin oxidoreductase, gamma subunit (COG1014; EC 1.2.7.1): RVY76_RS05140 (WP_317376314.1, 1138 aa)
- AceE, Pyruvate dehydrogenase complex, dehydrogenase (E1) component (COG2609; EC 1.2.4.1): RVY76_RS05650 (WP_317376721.1, 884 aa), RVY76_RS15610 (WP_317376820.1, 888 aa)
Not found in this genome: AcoB (COG0022), PorA (COG0674), PorB (COG1013), AcoA (COG1071), PorD (COG1144), PflD (COG1882), PDC1 (COG3961)

Pathway or system: Pyruvate oxidation.
